Protoheme biosynthesis in Methylobacterium radiodurans

Class: Porphyrin-containing compound metabolism. Proteins placed by automatic annotation (unreviewed entries).

Sub-pathway: protoheme from protoporphyrin-IX
Step 1 of 1: protoporphyrin ferrochelatase (EC 4.98.1.1); coproporphyrin ferrochelatase (EC 4.99.1.9). Genes: hemH (DK427_21795, A0A2U8VWA4)
  heme b + 2 H(+) = protoporphyrin IX + Fe(2+) [RHEA:22584]
  Fe-coproporphyrin III + 2 H(+) = coproporphyrin III + Fe(2+) [RHEA:49572]
